# Vesicle trafficking > exocytic trafficking > Exocyst complex > component SEC10

Organism: Avicennia marina
Source: MapMan bin assignment (PLAZA 5.0)

Genes assigned to this bin (1):
- MSTRG.27756

Identifier: 22.5.1.6
Parent bin: Vesicle trafficking > exocytic trafficking > Exocyst complex
